One subsystem of EMBL GEMs Acinetobacter towneri DSM 14962 CIP 107472, a genome-scale metabolic model of Acinetobacter towneri DSM 14962 CIP 107472: 6 reactions and 5 genes.
The model file names no subsystems; reactions are grouped by the subsystem or pathway that their identifiers have in BiGG, VMH, KEGG or MetaCyc, so a group may be only a fragment of its pathway.

reaction | equation | compartment | EC | gene rule | PMID
Glucose 6 phosphate isomerase | D-Glucose 6-phosphate <=> Beta D glucose 6 phosphate | cytosol | 5.3.1.9 | WP_004970290.1 | -
Ribose-5-phosphate isomerase | Alpha-D-Ribose 5-phosphate <=> D-Ribulose 5-phosphate | cytosol | 5.3.1.6 | rpiA | -
Ribulose 5-phosphate 3-epimerase | D-Ribulose 5-phosphate <=> D-Xylulose 5-phosphate | cytosol | 5.1.3.1 | rpe | -
Transketolase | Alpha-D-Ribose 5-phosphate + D-Xylulose 5-phosphate <=> Glyceraldehyde 3-phosphate + Sedoheptulose 7-phosphate | cytosol | 2.2.1.1 | WP_004976881.1 | -
Transaldolase | Glyceraldehyde 3-phosphate + Sedoheptulose 7-phosphate <=> D-Erythrose 4-phosphate + D-Fructose 6-phosphate | cytosol | 2.2.1.2 | WP_004973257.1 | -
Transketolase | D-Erythrose 4-phosphate + D-Xylulose 5-phosphate <=> D-Fructose 6-phosphate + Glyceraldehyde 3-phosphate | cytosol | 2.2.1.1 | WP_004976881.1 | -

Genes: WP_004970290.1, rpe, rpiA, WP_004973257.1, WP_004976881.1

Subsystem: Pentose phosphate pathway